superpathway of branched chain amino acid biosynthesis

Organism: Thellungiella parvula
Source: TparvulaCyc enzyme list, placed on PMN pathways by enzyme name (computationally predicted pathway/genome database)

Identifier: BRANCHED-CHAIN-AA-SYN-PWY
Synonyms: superpathway of L-leucine, L-valine, and L-isoleucine biosynthesis
Pathway class: Proteinogenic Amino Acid Biosynthesis
Sub-pathways: L-valine biosynthesis; L-isoleucine biosynthesis I (from threonine); L-leucine biosynthesis
Linked pathways: L-threonine -> L-threonine biosynthesis
Evidence in the reference record: computational

Reaction steps:
[L-valine biosynthesis]
1. H+ + 2 pyruvate => (S)-2-acetolactate + CO2 (EC 2.2.1.6; ACETOLACTSYN-RXN)
   enzyme: acetolactate synthase, encoded by TP6G27870, TP4G14130, TP5G13420
2. (S)-2-acetolactate + NADPH + H+ => (2R)-2,3-dihydroxy-3-methylbutanoate + NADP+ (EC 1.1.1.86; ACETOLACTREDUCTOISOM-RXN)
   enzyme: (2R)-2,3-dihydroxy-3-methylbutanoate:NADP+ oxidoreductase (isomerizing), encoded by TP5G04260
3. (2R)-2,3-dihydroxy-3-methylbutanoate => 3-methyl-2-oxobutanoate + H2O (EC 4.2.1.9; DIHYDROXYISOVALDEHYDRAT-RXN)
   enzyme: 2,3-dihydroxy-isovalerate dehydratase, encoded by TP3G22010
4. L-glutamate + 3-methyl-2-oxobutanoate <=> L-valine + 2-oxoglutarate (EC 2.6.1.42; BRANCHED-CHAINAMINOTRANSFERVAL-RXN)
   no enzyme is linked to this step in the database
[L-leucine biosynthesis]
5. acetyl-CoA + 3-methyl-2-oxobutanoate + H2O => (2S)-2-isopropylmalate + coenzyme A + H+ (EC 2.3.3.13; 2-ISOPROPYLMALATESYN-RXN)
   enzyme: 2-isopropylmalate synthase, encoded by TP1G16450, TP5G29260, TP6G02930, TP2G24110
6. (2S)-2-isopropylmalate <=> 2-isopropylmaleate + H2O (EC 4.2.1.33; 3-ISOPROPYLMALISOM-RXN)
   enzyme: (2S)-2-isopropylmalate hydro-lyase (2-isopropylmaleate-forming), encoded by TP4G25220, TP4G25230, TP7G10990
7. 2-isopropylmaleate + H2O <=> (2R,3S)-3-isopropylmalate (EC 4.2.1.33; RXN-8991)
   enzyme: 3-isopropylmalate dehydratase, encoded by TP4G25220, TP4G25230, TP7G10990
8. (2R,3S)-3-isopropylmalate + NAD+ => (2S)-2-isopropyl-3-oxosuccinate + NADH + H+ (EC 1.1.1.85; 3-ISOPROPYLMALDEHYDROG-RXN)
   enzyme: 3-isopropylmalate dehydrogenase, encoded by TP6G29830, TP5G29930, TP5G35220, TP5G35230, TP_UN0049_003
9. H+ + (2S)-2-isopropyl-3-oxosuccinate => 4-methyl-2-oxopentanoate + CO2 (RXN-7800; spontaneous)
10. L-glutamate + 4-methyl-2-oxopentanoate <=> L-leucine + 2-oxoglutarate (EC 2.6.1.6, 2.6.1.42; BRANCHED-CHAINAMINOTRANSFERLEU-RXN)
   enzyme: leucine transaminase, encoded by TP3G17750, TP5G12410, TP1G08710, TP1G08730, TP5G25710, TP1G36940, TP1G36950, TP1G36970, TP1G36980, TP1G36990, TP3G04040, TP_UN1176_001
[L-isoleucine biosynthesis I (from threonine)]
11. L-threonine => (Z)-2-aminobutenoate + H2O (RXN-15122)
   enzyme: threonine deaminase, encoded by TP3G08360
12. (Z)-2-aminobutenoate => 2-iminobutanoate (RXN-15121; spontaneous)
13. 2-iminobutanoate + H2O => 2-oxobutanoate + ammonium (EC 3.5.99.10; RXN-15123; spontaneous)
   follows step 11
14. H+ + pyruvate + 2-oxobutanoate => (S)-2-aceto-2-hydroxybutanoate + CO2 (EC 2.2.1.6; ACETOOHBUTSYN-RXN)
   no enzyme is linked to this step in the database
   follows step 11
15. H+ + (S)-2-aceto-2-hydroxybutanoate + NADPH => (R)-2,3-dihydroxy-3-methylpentanoate + NADP+ (EC 1.1.1.86; ACETOOHBUTREDUCTOISOM-RXN)
   no enzyme is linked to this step in the database
16. (R)-2,3-dihydroxy-3-methylpentanoate => (3S)-3-methyl-2-oxopentanoate + H2O (EC 4.2.1.9; DIHYDROXYMETVALDEHYDRAT-RXN)
   no enzyme is linked to this step in the database
17. L-glutamate + (3S)-3-methyl-2-oxopentanoate => L-isoleucine + 2-oxoglutarate (EC 2.6.1.42; BRANCHED-CHAINAMINOTRANSFERILEU-RXN)
   no enzyme is linked to this step in the database

Genes (30): TP6G27870, TP4G14130, TP5G13420, TP5G04260, TP3G22010, TP1G16450, TP5G29260, TP6G02930, TP2G24110, TP4G25220, TP4G25230, TP7G10990, TP6G29830, TP5G29930, TP5G35220, TP5G35230, TP_UN0049_003, TP3G17750, TP5G12410, TP1G08710, TP1G08730, TP5G25710, TP1G36940, TP1G36950, TP1G36970, TP1G36980, TP1G36990, TP3G04040, TP_UN1176_001, TP3G08360
